EMBL GEMs Roseovarius atlanticus R12B: 4 hydroxyphenylacetate catabolism
Organism: Roseovarius atlanticus R12B
5 reactions and 3 genes.
The model file names no subsystems; reactions are grouped by the subsystem or pathway that their identifiers have in BiGG, VMH, KEGG or MetaCyc, so a group may be only a fragment of its pathway.

reaction | equation | compartment | EC | gene rule | PMID
4 hydroxyphenylacetate 3 monooxygenase FADH2 | Flavin adenine dinucleotide reduced + O2 + 4-Hydroxyphenylacetate => Flavin adenine dinucleotide oxidized + H2O + 3-4-Dihydroxyphenylacetate | cytosol | 1.14.14.9 | WP_057791395.1 | -
3 4 dihydroxyphenylacetate 2 3 dioxygenase | O2 + 3-4-Dihydroxyphenylacetate => H+ + 2-Hydroxy-5-carboxymethylmuconate-Semialdehyde | cytosol | 1.13.11.15 | - | -
5 carboxy 2 oxohept 3 enedioate decarboxylation | H+ + 5-Carboxy-2-oxohept-3-enedioate => CO2 + 2-Hydroxyhepta-2-4-dienedioate | cytosol | - | WP_057794369.1 | -
2hh24dd hydratase | H2O + 2-Hydroxyhepta-2-4-dienedioate => 4-Hydroxy-2-ketopimelate | cytosol | - | - | -
4h2kpi Lyase | 4-Hydroxy-2-ketopimelate => Pyruvate + Succinic semialdehyde | cytosol | 4.1.2.52 | WP_057793237.1 | -